Carbohydrate-active enzymes of one genome, by CAZy family (locus or protein name [GenBank protein]).
Glycoside Hydrolases (GH) in 40 proteins; GlycosylTransferases (GT) in 50 proteins; Carbohydrate Esterases (CE) in 5 proteins; Carbohydrate-Binding Modules (CBM) in 4 proteins

GH1
  DCN13_13420 [AWG99479.1]
GH3
  DCN13_20750 [AWH00817.1]
GH13
  DCN13_13545 (TreY) [AWG99501.1]
  DCN13_04805 (TreS) (fragment) [AWG97938.1]
  DCN13_08770 [AWG98647.1]
  DCN13_09245 [AWG98734.1]
GH15
  DCN13_11355 [AWG99117.1]
  DCN13_03045 (OtsB) (fragment) [AWG97619.1]
  DCN13_23575 [AWH01339.1]
  DCN13_14550 [AWH01729.1]
GH26
  DCN13_11085 [AWH01668.1]
GH43
  DCN13_02395 [AWG97502.1]
GH57
  DCN13_14875 [AWG99735.1]
GH63
  DCN13_24165 [AWH01448.1]
GH65
  DCN13_02290 [AWG97482.1]
  DCN13_03105 (OtsB) [AWG97630.1]
  DCN13_09075 (OtsB) [AWG98702.1]
GH76
  DCN13_18805 [AWH00460.1]
GH77
  DCN13_08240 (MalQ) [AWG98552.1]
GH140
  DCN13_03140 [AWG97636.1]
GH154
  DCN13_19105 [AWH01781.1]
GH178
  DCN13_04555 [AWG97893.1]
GH183
  DCN13_22635 [AWH01163.1]
  DCN13_24390 [AWH01488.1]
  DCN13_02125 [AWG97453.1]
  DCN13_20685 [AWH00806.1]
GHnc
  DCN13_17665 [AWH00246.1]
  DCN13_19275 [AWH00548.1]
  DCN13_06250 [AWH01604.1]
  DCN13_01830 [AWG97401.1]
  DCN13_15215 [AWG99790.1]
  DCN13_05915 [AWG98137.1]
  DCN13_06355 [AWG98213.1]
  DCN13_07100 [AWG98348.1]
  DCN13_04935 [AWG97963.1]
  DCN13_06875 [AWG98306.1]
GT1
  DCN13_10345 [AWG98936.1]
GT2
  DCN13_12350 [AWG99293.1]
  DCN13_01205 [AWG97297.1]
  DCN13_15610 [AWG99862.1]
  DCN13_01360 [AWG97327.1]
  DCN13_16755 (MftF) [AWH00075.1]
  DCN13_01375 [AWG97330.1]
  DCN13_13850 [AWG99555.1]
  DCN13_01345 [AWG97325.1]
  DCN13_06170 [AWG98182.1]
  DCN13_01350 [AWH01533.1]
  DCN13_19190 [AWH00533.1]
  DCN13_11075 [AWG99068.1]
GT4
  DCN13_06165 [AWG98181.1]
  DCN13_07060 [AWG98340.1]
  DCN13_06160 [AWG98180.1]
  DCN13_21390 [AWH00938.1]
  DCN13_13930 [AWG99567.1]
  DCN13_14880 [AWG99736.1]
  DCN13_06130 [AWG98174.1]
  DCN13_17290 [AWH00176.1]
  DCN13_19110 [AWH00519.1]
  DCN13_10875 [AWG99030.1]
  DCN13_04545 [AWG97891.1]
  DCN13_20795 [AWH00826.1]
  DCN13_18630 [AWH00428.1]
  DCN13_01165 [AWG97289.1]
  DCN13_19125 [AWH00522.1]
  DCN13_17675 (MshA) [AWH00248.1]
GT20
  DCN13_13260 [AWG99450.1]
  DCN13_03605 [AWG97723.1]
GT28
  DCN13_13770 (MurG) [AWG99541.1]
GT35
  DCN13_08775 [AWG98648.1]
GT39
  DCN13_05845 [AWG98123.1]
GT51
  DCN13_02440 [AWG97510.1]
  DCN13_20225 [AWH00723.1]
  DCN13_23865 [AWH01392.1]
  DCN13_23810 [AWH01381.1]
GT53
  DCN13_01280 [AWG97312.1]
  DCN13_01275 [AWG97311.1]
GT81
  DCN13_07035 [AWG98336.1]
GT83
  DCN13_01365 [AWG97328.1]
GT85
  DCN13_01305 [AWG97317.1]
GT87
  DCN13_22650 [AWH01166.1]
  DCN13_06895 (fragment) [AWG98310.1]
GT89
  DCN13_01220 [AWG97300.1]
GT119
  DCN13_13775 (FtsW) [AWG99542.1]
  DCN13_00195 [AWG97117.1]
  DCN13_08330 [AWG98568.1]
GTnc
  DCN13_19120 [AWH00521.1]
CE1
  DCN13_01225 [AWG97301.1]
  DCN13_01230 [AWG97302.1]
  DCN13_04740 [AWG97926.1]
CE14
  DCN13_06370 (McA) [AWG98216.1]
  DCN13_06920 (MshB) [AWH01615.1]
CBM48+GH13
  DCN13_13630 (TreZ) [AWG99515.1]
  DCN13_14935 (GlgX) [AWH01735.1]
  DCN13_08765 [AWG98646.1]
  DCN13_13540 (GlgX) [AWG99500.1]

The entry described above is Rhodococcus ruber SD3.